Organism: Halothermothrix orenii H 168, genome GCF_000020485.1 (Clostridia); 7 of 9 orthologous groups of one pathway present.

- NadB, Aspartate oxidase (COG0029; EC 1.4.3.16): HORE_RS00400 (WP_012635023.1, 532 aa)
  L-aspartate + O2 = iminosuccinate + H2O2
- NadA, Quinolinate synthase (COG0379; EC 2.5.1.72): HORE_RS00395 (WP_012635022.1, 301 aa)
  iminosuccinate + dihydroxyacetone phosphate = quinolinate + phosphate + 2 H2O + H(+)
- NadC, Nicotinate-nucleotide pyrophosphorylase (COG0157; EC 2.4.2.19): HORE_RS00405 (WP_012635024.1, 280 aa)
  nicotinate beta-D-ribonucleotide + CO2 + diphosphate = quinolinate + 5-phospho-alpha-D-ribose 1-diphosphate + 2 H(+)
- PncB, Nicotinate phosphoribosyltransferase (COG1488; EC 6.3.4.21): HORE_RS03710 (WP_012635644.1, 442 aa)
  5-phospho-alpha-D-ribose 1-diphosphate + nicotinate + ATP + H2O = nicotinate beta-D-ribonucleotide + ADP + phosphate + diphosphate
- NadD, Nicotinate mononucleotide adenylyltransferase (COG1057; EC 2.7.7.18): HORE_RS06980 (WP_012636275.1, 204 aa)
  nicotinate beta-D-ribonucleotide + ATP + H(+) = deamido-NAD(+) + diphosphate
- NadE, NAD+ synthase (COG0171; EC 6.3.1.5): HORE_RS09865 (WP_015923620.1, 247 aa)
  deamido-NAD(+) + NH4(+) + ATP = AMP + diphosphate + NAD(+) + H(+)
- PncC, Nicotinamide mononucleotide deamidase (COG1546; EC 3.5.1.42): HORE_RS06220 (WP_012636127.1, 413 aa)
  beta-nicotinamide D-ribonucleotide + H2O = nicotinate beta-D-ribonucleotide + NH4(+)
Not found in this genome: NadR (COG1056), NadR3 (COG3172)

Pathway or system: NAD biosynthesis.
